MapMan bin: Cell wall organisation > lignin > monolignol biosynthesis > Cyt-P450 hydroxylase scaffold protein (MSBP)
Species: Glycine max
Database: MapMan bin assignment (PLAZA 5.0)
Identifier: 21.6.1.9
Parent bin: Cell wall organisation > lignin > monolignol biosynthesis

Genes assigned to this bin (9):
LOC100779765, LOC100780914, LOC100783842, LOC100786670, LOC100788825, LOC100789028, LOC100791779, LOC100807452, LOC100813061
